Flavobacterium psychrophilum 950106-1/1
=======================================

Carbohydrate-active enzymes of this genome, by CAZy family (locus or protein name [GenBank protein]).
Taxonomy ID: 96345
Lineage: cellular organisms; Bacteria; Pseudomonadati; FCB group; Bacteroidota/Chlorobiota group; Bacteroidota; Flavobacteriia; Flavobacteriales; Flavobacteriaceae; Flavobacterium
Glycoside Hydrolases (GH) in 9 proteins; GlycosylTransferases (GT) in 49 proteins; Carbohydrate Esterases (CE) in 4 proteins; Carbohydrate-Binding Modules (CBM) in 6 proteins

GH3 (1): IB65_03725 [AIT65029.1]
GH5 (1): IB65_04310 [AIT65126.1]
GH13 (1): IB65_01400 [AIT64606.1]
GH23 (1): IB65_10130 [AIT66192.1]
GH23+CBM50+CBM50+CBM50+CBM50 (1): IB65_00020 [AIT64359.1]
GH25 (1): IB65_05820 [AIT65403.1]
GH73 (1): IB65_09525 [AIT66081.1]
GH73+CBM50 (1): IB65_05650 [AIT65370.1]
GH171 (1): IB65_11070 [AIT66353.1]
GT2 (23): IB65_00955 [AIT64528.1]; IB65_11390 [AIT66412.1]; IB65_08100 [AIT65819.1]; IB65_09130 [AIT66010.1]; IB65_08110 [AIT65821.1]; IB65_05295 [AIT65309.1]; IB65_04900 [AIT65238.1]; IB65_00755 [AIT64494.1]; IB65_09290 [AIT66040.1]; IB65_05890 [AIT65416.1]; IB65_05885 [AIT65415.1]; IB65_08155 [AIT65829.1]; IB65_06515 [AIT65536.1]; IB65_12510 [AIT66626.1]; IB65_02885 [AIT64872.1]; IB65_05935 [AIT65425.1]; IB65_06510 [AIT65535.1]; IB65_05925 [AIT65423.1]; IB65_09295 [AIT66041.1]; IB65_05940 [AIT65426.1]; IB65_04295 [AIT65123.1]; IB65_06080 [AIT65452.1]; IB65_08135 [AIT65825.1]
GT4 (10): IB65_05895 [AIT65417.1]; IB65_05865 [AIT65411.1]; IB65_05945 [AIT65427.1]; IB65_10040 [AIT66176.1]; IB65_08095 [AIT65818.1]; IB65_06055 [AIT65447.1]; IB65_03745 [AIT65033.1]; IB65_08140 [AIT65826.1]; IB65_09305 [AIT66043.1]; IB65_05870 [AIT65412.1]
GT5 (1): IB65_00485 (fragment) [AIT64445.1]
GT9 (1): IB65_12475 [AIT66619.1]
GT19 (1): IB65_11770 [AIT66484.1]
GT28 (1): IB65_10355 [AIT66231.1]
GT30 (1): IB65_01895 [AIT64697.1]
GT51 (4): IB65_11275 [AIT66390.1]; IB65_00050 [AIT64365.1]; IB65_11860 [AIT66501.1]; IB65_00440 [AIT64436.1]
GT119 (2): IB65_12235 [AIT66574.1]; IB65_10360 [AIT66232.1]
GTnc (5): IB65_03650 [AIT65014.1]; IB65_04315 [AIT65127.1]; IB65_09310 [AIT66044.1]; IB65_08945 [AIT65976.1]; IB65_06945 [AIT65611.1]
CE4 (2): IB65_11420 [AIT66418.1]; IB65_01335 [AIT64595.1]
CE11 (1): IB65_04500 [AIT65162.1]
CE14 (1): IB65_03200 [AIT64931.1]
CBM50 (1): IB65_06410 [AIT65517.1]
CBM50+CBM50+CBM50 (2): IB65_05720 [AIT65383.1]; IB65_09480 [AIT66072.1]
CBM50+CBM50+CBM50+CBM50 (1): IB65_09485 [AIT66073.1]